Galactose metabolism in Thioflavicoccus mobilis 8321

Class: Carbohydrate metabolism. Proteins placed by automatic annotation (unreviewed entries).

Member: UDP-glucose 4-epimerase (EC 5.1.3.2). Genes: Thimo_3138 (L0H2E1)
  UDP-alpha-D-glucose = UDP-alpha-D-galactose [RHEA:22168]
